Aspartate and asparagine metabolism

Organism: Xenopus tropicalis
Source: Reactome R-XTR-8963693; GO: obsolete L-amino acid metabolic process (GO:0170033)

Inferred computationally, by protein orthology, from the curated human pathway; names of forms and residue numbers follow that pathway's proteins.

References, PMID: 1094924, 371355

Parent pathway: Amino acid and derivative metabolism

Steps, following the curated links (steps without a link are placed after those that make their inputs):

Step 1: NAALADases hydrolyse NAAG
Inputs: H2O + NAAG
Outputs: L-Glu + NAASP
Location: cytosol
Catalysed by: NAALADases [plasma membrane], dipeptidase activity (EC 3.4.13.21, 3.4.13.19, 3.4.13.18)
Where:
  NAAG = Ac-Asp-Glu(3-)
  L-Glu = L-glutamate(1-)
  NAASP = N-acetyl-L-aspartate(2-)
  NAALADases = any of FOLH1 dimer, NAALAD2 dimer
  FOLH1 dimer = complex of 2 FOLH1
  NAALAD2 dimer = complex of 2 naalad2
References, PMID: 16467855, 10085079, 19678840, 22304711, 14716746
Followed by: step 2, step 7, step 6

Step 2: ASPA deacetylates NAASP to acetate and L-aspartate
Inputs: H2O + NAASP
Outputs: L-Asp + CH3COO-
Location: cytosol
Catalysed by: ASPA:Zn2+ dimer, aspartoacylase activity (EC 3.5.1.15)
Where:
  L-Asp = L-aspartate(1-)
  CH3COO- = acetic acid
  ASPA:Zn2+ dimer = complex of 2 ASPA:Zn2+
  ASPA:Zn2+ = complex of Zn2+, ASPA
References, PMID: 16669630, 17194761, 17027983
Followed by: step 9, step 3, step 5

Step 3: aspartate + glutamine + ATP <=> asparagine + glutamate + AMP + pyrophosphate [ASNS]
Inputs: L-Asp + L-Gln + H2O + ATP
Outputs: L-Asn + H+ + AMP + PPi + L-Glu
Location: cytosol
Catalysed by: ASNS dimer, asparagine synthase (glutamine-hydrolyzing) activity (EC 6.3.5.4)
Where:
  L-Gln = L-glutamine zwitterion
  L-Asn = L-asparagine zwitterion
  ASNS dimer = complex of 2 ASNS
References, PMID: 2564390
Leads on, in another pathway, to: PPA1 hydrolyzes pyrophosphate to orthophosphate (in Pyrophosphate hydrolysis)

Step 4: ASPG hydrolyses L-Asn to L-Asp
Inputs: H2O + L-Asn
Outputs: L-Asp + NH4+
Location: cytosol
Catalysed by: ASPG, asparaginase activity (EC 3.5.1.1)
References, PMID: 24657844
Followed by: step 9, step 5

Step 5: PXLP-K259-GOT1 transaminates 2-OG and L-Asp
Inputs: L-Asp + 2OG
Outputs: OA + L-Glu
Location: cytosol
Catalysed by: PXLP-K259-GOT1 dimer, L-aspartate:2-oxoglutarate transaminase activity (EC 2.6.1.1)
Where:
  2OG = 2-oxoglutarate(2-)
  OA = oxaloacetate(2-)
  PXLP-K259-GOT1 dimer = complex of 2 PXLP-K259-GOT1
  PXLP-K259-GOT1: with N6-pyridoxal phosphate-L-lysine at 259
References, PMID: 30365304, 2241899
Follows, from another pathway: SLC25A11 exchanges 2-OG and MAL (in Malate-aspartate shuttle); Exchange of cytosolic 2-oxoadipate for mitochondrial 2-oxoglutarate (in Lysine catabolism)
Followed by: step 6
Leads on, in another pathway, to: PCK1 phosphorylates OA to yield PEP (in Gluconeogenesis); SLC25A18,22 import L-Glu, H+ (in Malate-aspartate shuttle); MDH1 reduces OA (in Malate-aspartate shuttle)

Step 6: SLC25A12,13 exchange L-Glu and L-Asp
Inputs: H+ [cytosol] + L-Glu [cytosol] + L-Asp [mitochondrial matrix]
Outputs: H+ [mitochondrial matrix] + L-Asp [cytosol] + L-Glu [mitochondrial matrix]
Catalysed by: SLC25A12,13 [mitochondrial inner membrane], acidic amino acid transmembrane transporter activity
Where:
  SLC25A12,13 = any of SLC25A12:Ca2+, SLC25A13:Ca2+
  SLC25A12:Ca2+ = complex of slc25a12, Ca2+
  SLC25A13:Ca2+ = complex of slc25a13, Ca2+
References, PMID: 12602510, 19641205, 10369257, 32740958, 11566871, 35008954, 10642534, 36967723
Followed by: step 9, step 5

Step 7: L-glutamate + oxaloacetate => 2-oxoglutarate + L-aspartate
Inputs: OA + L-Glu
Outputs: L-Asp + 2OG
Location: cytosol
Catalysed by: PXLP-K259-GOT1 dimer, L-aspartate:2-oxoglutarate transaminase activity (EC 2.6.1.1)
References, PMID: 2241899
Followed by: step 9
Leads on, in another pathway, to: ASS1 tetramer:NMRAL1 dimer:NADPH transforms L-Asp and L-Cit to ARSUA (in Urea cycle)

Step 8: acetyl-CoA + L-aspartate => CoA + H(+) + N-acetyl-L-aspartate
Inputs: Ac-CoA + L-Asp
Outputs: CoA + H+ + NAASP
Location: mitochondrial matrix
Catalysed by: NAT8L, L-aspartate N-acetyltransferase activity (EC 2.3.1.17)
Where:
  Ac-CoA = acetyl-CoA(4-)
  CoA = coenzyme A(4-)
References, PMID: 24155240, 19807691, 27045997

Step 9: H(+) + L-cysteate => CO2 + taurine
Inputs: GADL1 substrates + H+
Outputs: CO2 + GADL1 products
Location: cytosol
Catalysed by: PXLP-K333-GADL1 dimer, carboxy-lyase activity (EC 4.1.1)
Where:
  GADL1 substrates = any of L-Asp, CSA, CYSA
  CSA = 3-sulfino-L-alanine(1-)
  CYSA = L-cysteate(1-)
  GADL1 products = any of b-Ala, HTAU, TAU
  b-Ala = beta-alanine zwitterion
  HTAU = hypotaurine zwitterion
  TAU = taurine zwitterion
  PXLP-K333-GADL1 dimer = complex of 2 PXLP-K333-GADL1
  PXLP-K333-GADL1: with N6-pyridoxal phosphate-L-lysine at 333
References, PMID: 22718265, 29372909, 23038267

Genes (10): asns, aspa, aspg, folh1, gadl1, got1, naalad2, nat8l, slc25a12, slc25a13